Photobacterium_phosphoreum_S22_bc18__testmultiplegenomes.RAST.fbamodel (TheMEMOLab/SalmonMicrobialGenomeAtlas_SMGA): genome-scale metabolic model of Photobacterium phosphoreum
File Photobacterium_phosphoreum_S22_bc18__testmultiplegenomes.RAST.fbamodel.sbml in the GitHub repository TheMEMOLab/SalmonMicrobialGenomeAtlas_SMGA.

The model has 1387 reactions, 1343 metabolites and 1060 genes. Metabolites by compartment: cytosol_0 1097, extracellular_0 246.
The model file names no subsystems; reactions are grouped by the subsystem or pathway that their identifiers have in BiGG, VMH, KEGG or MetaCyc, so a group may be only a fragment of its pathway.

Subsystems (reactions, genes):
- Reactions with no subsystem: 322, 259
- Transport: 150, 230
- Exchange and demand reactions: 126, 0
- Purine metabolism: 81, 75
- Pyrimidine metabolism: 64, 41
- Fatty acid biosynthesis: 35, 22
- Glycine, serine and threonine metabolism: 26, 38
- Porphyrin and chlorophyll metabolism: 24, 20
- Arginine and proline metabolism: 24, 30
- Alanine, aspartate and glutamate metabolism: 21, 33
- Lipopolysaccharide biosynthesis: 20, 19
- Glycolysis / Gluconeogenesis: 19, 34
- Phenylalanine, tyrosine and tryptophan biosynthesis: 19, 17
- Nicotinate and nicotinamide metabolism: 17, 25
- Cysteine and methionine metabolism: 17, 13
- Amino sugar and nucleotide sugar metabolism: 17, 18
- Ubiquinone and other terpenoid-quinone biosynthesis: 17, 17
- Pentose phosphate pathway: 14, 15
- Fatty acid elongation: 14, 6
- Folate biosynthesis: 14, 14
- Pantothenate and CoA biosynthesis: 13, 9
- Fatty Acid Degradation: 12, 7
- Pyruvate metabolism: 12, 16
- Galactose metabolism: 12, 16
- Vitamin B6 metabolism: 12, 10
- Histidine metabolism: 12, 10
- Lysine biosynthesis: 12, 10
- Citrate cycle (TCA cycle): 11, 10
- Valine, leucine and isoleucine biosynthesis: 11, 12
- Terpenoid backbone biosynthesis: 11, 11
- Glyoxylate and dicarboxylate metabolism: 10, 15
- Thiamine metabolism: 10, 9
- Riboflavin metabolism: 9, 11
- One carbon pool by folate: 9, 7
- Valine, leucine and isoleucine degradation: 8, 7
- biotin biosynthesis I: 8, 12
- Methane metabolism: 7, 13
- Propanoate metabolism: 7, 13
- Biotin metabolism: 7, 7
- Glutathione metabolism: 7, 13
- Peptidoglycan biosynthesis: 7, 5
- Nitrogen metabolism: 6, 9
- molybdenum cofactor biosynthesis: 6, 7
- Glycerophospholipid metabolism: 5, 5
- Streptomycin biosynthesis: 5, 6
- superpathway of chorismate metabolism: 5, 4
- Glycerolipid metabolism: 4, 10
- Lysine degradation: 4, 3
- Fructose and mannose metabolism: 4, 4
- Pentose and glucuronate interconversions: 4, 4
- Phenylalanine metabolism: 3, 11
- Carbon fixation in photosynthetic organisms: 3, 5
- Sulfur metabolism: 3, 7
- D-Glutamine and D-glutamate metabolism: 3, 3
- glycerol-3-phosphate to cytochrome bo oxidase electron transfer: 2, 4
- Taurine and hypotaurine metabolism: 2, 3
- Carbon fixation pathways in prokaryotes: 2, 5
- aerobic respiration I (cytochrome c): 2, 13
- Butanoate metabolism: 2, 4
- Lipid A-core biosynthesis (E. coli K-12): 2, 1
- Inositol phosphate metabolism: 2, 1
- Phosphonate and phosphinate metabolism: 2, 2
- Lipoic acid metabolism: 2, 1
- Benzoate degradation: 2, 2
- adenosylcobalamin biosynthesis II (aerobic): 2, 3
- D-Alanine metabolism: 2, 2
- Tryptophan metabolism: 2, 1
- long-chain fatty acid activation: 2, 3
- beta-Alanine metabolism: 2, 2
- thiazole biosynthesis II (aerobic bacteria): 2, 3
- bis(guanylyl molybdenum cofactor) biosynthesis: 2, 1
- (aminomethyl)phosphonate degradation: 1, 3
- mixed acid fermentation: 1, 4
- glycerol degradation I: 1, 2
- 1,3-propanediol biosynthesis (engineered): 1, 1
- superoxide radicals degradation: 1, 3
- ATP biosynthesis: 1, 19
- superpathway of methylglyoxal degradation: 1, 1
- sedoheptulose bisphosphate bypass: 1, 1
- pentose phosphate pathway (oxidative branch) I: 1, 1
- methanogenesis from H2 and CO2: 1, 2
- Biosynthesis of siderophore group nonribosomal peptides: 1, 2
- Starch and sucrose metabolism: 1, 1
- S-adenosyl-L-methionine cycle I: 1, 1
- superpathway of (Kdo)2-lipid A biosynthesis: 1, 2
- 2-deoxy-D-glucose 6-phosphate degradation: 1, 1
- spermine and spermidine degradation I: 1, 1
- sporopollenin precursors biosynthesis: 1, 1
- Cyanoamino acid metabolism: 1, 1
- L-lysine biosynthesis I: 1, 1
- superpathway of phospholipid biosynthesis I (bacteria): 1, 1
- Tyrosine metabolism: 1, 1
- rubber biosynthesis: 1, 2
- glycerol degradation V: 1, 1
- formaldehyde oxidation II (glutathione-dependent): 1, 2
- heterolactic fermentation: 1, 1
- Biosynthesis of unsaturated fatty acids: 1, 1
- ophiobolin F biosynthesis: 1, 1
- enterobacterial common antigen biosynthesis: 1, 1
- phenylmercury acetate degradation: 1, 1
- Selenocompound metabolism: 1, 1
- Aminobenzoate degradation: 1, 1
- superpathway of histidine, purine, and pyrimidine biosynthesis: 1, 1
- 9-decynoate biosynthesis: 1, 5
- pyruvate fermentation to ethanol II: 1, 1
- superpathway of purine nucleotides de novo biosynthesis II: 1, 1
- thiamine diphosphate biosynthesis I (E. coli): 1, 2
- base-degraded thiamine salvage: 1, 1
- L-lysine degradation VII: 1, 0
- cytidylyl molybdenum cofactor biosynthesis: 1, 1
- prenylated FMNH2 biosynthesis: 1, 1
- biotin biosynthesis II: 1, 1
- thiazole biosynthesis I (facultative anaerobic bacteria): 1, 1
- guanylyl molybdenum cofactor biosynthesis: 1, 1
- pyruvate fermentation to acetate and lactate I: 1, 3
- S-methyl-5'-thioadenosine degradation III: 1, 2
- bis(tungstenpterin) cofactor biosynthesis: 1, 3
- methylerythritol phosphate pathway I: 1, 1
- UDP-N-acetyl-beta-L-fucosamine biosynthesis: 1, 1
- lipoate biosynthesis and incorporation III (Bacillus): 1, 1
- iron reduction and absorption: 1, 0

Biomass reaction GramNegativeBiomass auto biomass: 0.00280616 K+ + 0.00280616 S-Adenosyl-L-methionine + 0.0250106 Bactoprenyl diphosphate + 0.00280616 Heme + 0.00280616 Spermidine + 0.200831 L-Aspartate + 0.0761465 L-Cysteine + 0.00280616 Cl- + 0.0193871 dATP + 0.0908319 UTP + 0.0311453 phosphatidylethanolamine dioctadecanoyl + 0.00280616 Pyridoxal phosphate + 0.0841036 CTP + 0.211073 L-Threonine + 0.246697 L-Arginine + 0.00280616 Mn2+ + 0.200831 L-Asparagine + 0.0250106 Peptidoglycan polymer (n subunits) + 40.1102 ATP + 0.00280616 2-Demethylmenaquinone 8 + 0.00280616 Zn2+ + 0.0792636 L-Histidine + 0.127801 L-Methionine + 0.219088 L-Glutamine + 0.0311453 Stearoylcardiolipin (B. subtilis) + 0.00280616 Menaquinone 8 + 0.00280616 fe3 + 0.00280616 NADP + 0.154519 L-Phenylalanine + 0.00280616 TPP + 0.0472019 L-Tryptophan + 0.0250106 core oligosaccharide lipid A + 0.00280616 CoA + 0.179456 L-Serine + 0.00280616 Ca2+ + 0.352233 L-Valine + 0.184355 L-Proline + 0.00280616 FMN + 0.135407 GTP + 0.00280616 UDP-N-acetylglucosamine + 0.0311453 Phosphatidylglycerol dioctadecanoyl + 0.00280616 10-Formyltetrahydrofolate + 0.427934 L-Alanine + 0.00280616 Co2+ + 0.00280616 5-Methyltetrahydrofolate + RNA transcription + 0.00280616 BIOT + 0.00280616 Cu2+ + 0.00280616 GSH + 0.00280616 FAD + 0.375389 L-Leucine + 0.241799 L-Isoleucine + 0.00280616 Siroheme + 0.00280616 Fe2+ + 0.219088 L-Glutamate + DNA replication + 0.120677 L-Tyrosine + 0.00280616 NAD + 0.00280616 Riboflavin + 0.50987 Glycine + 0.0193871 TTP + 0.00280616 Putrescine + 0.0126577 dGTP + 0.00280616 Calomide + 0.00280616 Sulfate + 0.00280616 Mg + 0.285438 L-Lysine + 0.00280616 Tetrahydrofolate + 0.00280616 Ubiquinone-8 + 0.0126577 dCTP + 0.00280616 ACP + Protein biosynthesis + 35.5403 H2O => 0.00280616 Dimethylbenzimidazole + 40 H+ + 0.00280616 Cobinamide + 0.484608 PPi + 0.00280616 apo-ACP + 0.0250106 Peptidoglycan polymer (n-1 subunits) + 39.9972 Phosphate + 40 ADP + Biomass